NAD(+) biosynthesis in Ruegeria marisrubri

Class: Cofactor biosynthesis. Proteins placed by automatic annotation (unreviewed entries).

Sub-pathway: iminoaspartate from L-aspartate (dehydrogenase route)
Step 1 of 1: aspartate dehydrogenase (EC 1.4.1.21). Genes: nadX (AVO45_18750, A0A0X3U7M7)
  L-aspartate + NAD(+) + H2O = oxaloacetate + NH4(+) + NADH + H(+) [RHEA:11788]
  L-aspartate + NADP(+) + H2O = oxaloacetate + NH4(+) + NADPH + H(+) [RHEA:11784]

Sub-pathway: iminoaspartate from L-aspartate (oxidase route)
Step 1 of 1: L-aspartate oxidase (EC 1.4.3.16). Genes: AVO45_15515 (A0A0X3TC05)
  L-aspartate + O2 = iminosuccinate + H2O2 [RHEA:25876]

Sub-pathway: nicotinate D-ribonucleotide from nicotinate
Step 1 of 1: nicotinate phosphoribosyltransferase (EC 6.3.4.21). Genes: pncB (AVO45_11880, A0A0X3TL23)
  5-phospho-alpha-D-ribose 1-diphosphate + nicotinate + ATP + H2O = nicotinate beta-D-ribonucleotide + ADP + phosphate + diphosphate [RHEA:36163]

Sub-pathway: quinolinate from L-kynurenine
Step 2 of 3: kynureninase (EC 3.7.1.3). Genes: kynU (AVO45_09890, A0A0X3TQT1)
  3-hydroxy-L-kynurenine + H2O = 3-hydroxyanthranilate + L-alanine + H(+) [RHEA:25143]
  L-kynurenine + H2O = anthranilate + L-alanine + H(+) [RHEA:16813]

Sub-pathway: quinolinate from iminoaspartate
Step 1 of 1: quinolinate synthase (EC 2.5.1.72). Genes: nadA (AVO45_15520, A0A0X3TJ81)
  iminosuccinate + dihydroxyacetone phosphate = quinolinate + phosphate + 2 H2O + H(+) [RHEA:25888]

Sub-pathway: nicotinate D-ribonucleotide from quinolinate
Step 1 of 1: nicotinate-nucleotide diphosphorylase (carboxylating) (EC 2.4.2.19). Genes: AVO45_15510 (A0A0X3TBN1)
  nicotinate beta-D-ribonucleotide + CO2 + diphosphate = quinolinate + 5-phospho-alpha-D-ribose 1-diphosphate + 2 H(+) [RHEA:12733]

Sub-pathway: deamido-NAD(+) from nicotinate D-ribonucleotide
Step 1 of 1: nicotinate-nucleotide adenylyltransferase (EC 2.7.7.18). Genes: nadD (AVO45_13070, A0A0X3TKM2)
  nicotinate beta-D-ribonucleotide + ATP + H(+) = deamido-NAD(+) + diphosphate [RHEA:22860]

Sub-pathway: NAD(+) from deamido-NAD(+) (L-Gln route)
Step 1 of 1: NAD(+) synthase (glutamine-hydrolyzing) (EC 6.3.5.1). Genes: nadE (AVO45_14025, A0A0X3TD50)
  deamido-NAD(+) + L-glutamine + ATP + H2O = L-glutamate + AMP + diphosphate + NAD(+) + H(+) [RHEA:24384]
